One subsystem of AGORA2 Fusicatenibacter saccharivorans ERR1022400, a genome-scale metabolic model of Fusicatenibacter saccharivorans ERR1022400, version 2.01: 160 reactions and 25 genes (part 2 of 2).

85. anteisoheptadecanoyl-phosphatidate cytidylyltransferase, EC 2.7.7.41
   CTP + H+ + 1,2-dianteisoheptadecanoyl-sn-glycerol 3-phosphate (14-methyl-hexadecanoyl, anteiso-C17) → CDP-1,2-dianteisoheptadecanoylglycerol (14-methyl-hexadecanoyl, anteiso-C17) + Diphosphate  (cytosol)
   Genes: ERR1022400.contigs.RAST.CDS.2964

86. anteisoheptadecanoyl-CDPdiacylglycerolsn-glycerol-3-phosphate 3-phosphatidyltransferase, EC 2.7.8.5
   CDP-1,2-dianteisoheptadecanoylglycerol (14-methyl-hexadecanoyl, anteiso-C17) + Glycerol 3-phosphate → CMP + H+ + Phosphatidylglycerophosphate (14-methyl-hexadecanoyl, anteiso-C17)  (cytosol)
   Genes: ERR1022400.contigs.RAST.CDS.2776

87. anteisoheptadecanoyl-Phosphatidylglycerophosphate phosphohydrolase, EC 3.1.3.27
   H2O + Phosphatidylglycerophosphate (14-methyl-hexadecanoyl, anteiso-C17) → Phosphatidylglycerol (14-methyl-hexadecanoyl, anteiso-C17) + phosphate  (cytosol)

88. anteisoheptadecanoyl-CDPdiacylglycerol-serine O-phosphatidyltransferase, EC 2.7.8.8
   CDP-1,2-dianteisoheptadecanoylglycerol (14-methyl-hexadecanoyl, anteiso-C17) + L-serine → CMP + H+ + Phosphatidylserine (14-methyl-hexadecanoyl, anteiso-C17)  (cytosol)
   Genes: ERR1022400.contigs.RAST.CDS.2790

89. anteisoheptadecanoyl-phosphatidylserine decarboxylase, EC 4.1.1.65
   H+ + Phosphatidylserine (14-methyl-hexadecanoyl, anteiso-C17) → CO2 + Phosphatidylethanolamine (14-methyl-hexadecanoyl, anteiso-C17)  (cytosol)
   Genes: ERR1022400.contigs.RAST.CDS.2789

90. isotetradecanoyl-glycerol-3-phosphate O-acyltransferase, EC 2.3.1.15
   Glycerol 3-phosphate + H+ + fa1coa,Iso-C14:0 CoA Isotetradecanoyl-CoA → 1-isotetradecanoyl-sn-glycerol 3-phosphate (12-methyl-tridecanoyl, iso-C14) + CoA  (cytosol)
   Genes: ERR1022400.contigs.RAST.CDS.1836 and (ERR1022400.contigs.RAST.CDS.999 or ERR1022400.contigs.RAST.CDS.2944)

91. isotetradecanoyl-1-acylglycerol-3-phosphate O-acyltransferase, EC 2.3.1.51
   1-isotetradecanoyl-sn-glycerol 3-phosphate (12-methyl-tridecanoyl, iso-C14) + fa1coa,Iso-C14:0 CoA Isotetradecanoyl-CoA → CoA + H+ + 1,2-diisotetradecanoyl-sn-glycerol 3-phosphate (12-methyl-tridecanoyl, iso-C14)  (cytosol)
   Genes: ERR1022400.contigs.RAST.CDS.312 or ERR1022400.contigs.RAST.CDS.3220

92. isotetradecanoyl-phosphatidate cytidylyltransferase, EC 2.7.7.41
   CTP + H+ + 1,2-diisotetradecanoyl-sn-glycerol 3-phosphate (12-methyl-tridecanoyl, iso-C14) → CDP-1,2-diisotetradecanoylglycerol (12-methyl-tridecanoyl, iso-C14) + Diphosphate  (cytosol)
   Genes: ERR1022400.contigs.RAST.CDS.2964

93. isotetradecanoyl-CDPdiacylglycerolsn-glycerol-3-phosphate 3-phosphatidyltransferase, EC 2.7.8.5
   CDP-1,2-diisotetradecanoylglycerol (12-methyl-tridecanoyl, iso-C14) + Glycerol 3-phosphate → CMP + H+ + Phosphatidylglycerophosphate (12-methyltridecanoyl, iso-C14)  (cytosol)
   Genes: ERR1022400.contigs.RAST.CDS.2776

94. isotetradecanoyl-CDPdiacylglycerol-serine O-phosphatidyltransferase, EC 2.7.8.8
   CDP-1,2-diisotetradecanoylglycerol (12-methyl-tridecanoyl, iso-C14) + L-serine → CMP + H+ + Phosphatidylserine (12-methyl-tridecanoyl, iso-C14)  (cytosol)
   Genes: ERR1022400.contigs.RAST.CDS.2790

95. isotetradecanoyl-phosphatidylserine decarboxylase, EC 4.1.1.65
   H+ + Phosphatidylserine (12-methyl-tridecanoyl, iso-C14) → CO2 + Phosphatidylethanolamine (12-methyl-tridecanoyl, iso-C14)  (cytosol)
   Genes: ERR1022400.contigs.RAST.CDS.2789

96. isopentadecanoyl-glycerol-3-phosphate O-acyltransferase, EC 2.3.1.15
   Glycerol 3-phosphate + H+ + fa3coa,Iso-C15:0 CoA Isopentadecanoyl-CoA → 1-isopentadecanoyl-sn-glycerol 3-phosphate (13-methyl-tetradecanoyl, iso-C15) + CoA  (cytosol)
   Genes: ERR1022400.contigs.RAST.CDS.1836 and (ERR1022400.contigs.RAST.CDS.2944 or ERR1022400.contigs.RAST.CDS.999)

97. isopentadecanoyl-1-acylglycerol-3-phosphate O-acyltransferase, EC 2.3.1.51
   1-isopentadecanoyl-sn-glycerol 3-phosphate (13-methyl-tetradecanoyl, iso-C15) + fa3coa,Iso-C15:0 CoA Isopentadecanoyl-CoA → CoA + H+ + 1,2-diisopentadecanoyl-sn-glycerol 3-phosphate (13-methyl-tetradecanoyl, iso-C15)  (cytosol)
   Genes: ERR1022400.contigs.RAST.CDS.3220 or ERR1022400.contigs.RAST.CDS.312

98. isopentadecanoyl-phosphatidate cytidylyltransferase, EC 2.7.7.41
   CTP + H+ + 1,2-diisopentadecanoyl-sn-glycerol 3-phosphate (13-methyl-tetradecanoyl, iso-C15) → CDP-1,2-diisopentadecanoylglycerol (13-methyl-tetradecanoyl, iso-C15) + Diphosphate  (cytosol)
   Genes: ERR1022400.contigs.RAST.CDS.2964

99. isopentadecanoyl-CDPdiacylglycerolsn-glycerol-3-phosphate 3-phosphatidyltransferase, EC 2.7.8.5
   CDP-1,2-diisopentadecanoylglycerol (13-methyl-tetradecanoyl, iso-C15) + Glycerol 3-phosphate → CMP + H+ + Phosphatidylglycerophosphate (13-methyltetradecanoyl, iso-C15)  (cytosol)
   Genes: ERR1022400.contigs.RAST.CDS.2776

100. isopentadecanoyl-CDPdiacylglycerol-serine O-phosphatidyltransferase, EC 2.7.8.8
   CDP-1,2-diisopentadecanoylglycerol (13-methyl-tetradecanoyl, iso-C15) + L-serine → CMP + H+ + Phosphatidylserine (13-methyl-tetradecanoyl, iso-C15)  (cytosol)
   Genes: ERR1022400.contigs.RAST.CDS.2790

101. isopentadecanoyl-phosphatidylserine decarboxylase, EC 4.1.1.65
   H+ + Phosphatidylserine (13-methyl-tetradecanoyl, iso-C15) → CO2 + Phosphatidylethanolamine (13-methyl-tetradecanoyl, iso-C15)  (cytosol)
   Genes: ERR1022400.contigs.RAST.CDS.2789

102. isohexadecanoyl-glycerol-3-phosphate O-acyltransferase, EC 2.3.1.15
   Glycerol 3-phosphate + H+ + fa6coa,Iso-C16:0 CoA Isohexadecanoyl-CoA → 1-isohexadecanoyl-sn-glycerol 3-phosphate (14-methyl-pentadecanoyl, iso-C16) + CoA  (cytosol)
   Genes: (ERR1022400.contigs.RAST.CDS.999 or ERR1022400.contigs.RAST.CDS.2944) and ERR1022400.contigs.RAST.CDS.1836

103. isohexadecanoyl-1-acylglycerol-3-phosphate O-acyltransferase, EC 2.3.1.51
   1-isohexadecanoyl-sn-glycerol 3-phosphate (14-methyl-pentadecanoyl, iso-C16) + fa6coa,Iso-C16:0 CoA Isohexadecanoyl-CoA → CoA + H+ + 1,2-diisohexadecanoyl-sn-glycerol 3-phosphate (14-methyl-pentadecanoyl, iso-C16)  (cytosol)
   Genes: ERR1022400.contigs.RAST.CDS.312 or ERR1022400.contigs.RAST.CDS.3220

104. isohexadecanoyl-phosphatidate cytidylyltransferase, EC 2.7.7.41
   CTP + H+ + 1,2-diisohexadecanoyl-sn-glycerol 3-phosphate (14-methyl-pentadecanoyl, iso-C16) → CDP-1,2-diisohexadecanoylglycerol (14-methyl-pentadecanoyl, iso-C16) + Diphosphate  (cytosol)
   Genes: ERR1022400.contigs.RAST.CDS.2964

105. isohexadecanoyl-CDPdiacylglycerolsn-glycerol-3-phosphate 3-phosphatidyltransferase, EC 2.7.8.5
   CDP-1,2-diisohexadecanoylglycerol (14-methyl-pentadecanoyl, iso-C16) + Glycerol 3-phosphate → CMP + H+ + Phosphatidylglycerophosphate (14-methylpentadecanoyl, iso-C16)  (cytosol)
   Genes: ERR1022400.contigs.RAST.CDS.2776

106. isohexadecanoyl-CDPdiacylglycerol-serine O-phosphatidyltransferase, EC 2.7.8.8
   CDP-1,2-diisohexadecanoylglycerol (14-methyl-pentadecanoyl, iso-C16) + L-serine → CMP + H+ + Phosphatidylserine (14-methyl-pentadecanoyl, iso-C16)  (cytosol)
   Genes: ERR1022400.contigs.RAST.CDS.2790

107. isohexadecanoyl-phosphatidylserine decarboxylase, EC 4.1.1.65
   H+ + Phosphatidylserine (14-methyl-pentadecanoyl, iso-C16) → CO2 + Phosphatidylethanolamine (14-methyl-pentadecanoyl, iso-C16)  (cytosol)
   Genes: ERR1022400.contigs.RAST.CDS.2789

108. isoheptadecanoyl-glycerol-3-phosphate O-acyltransferase, EC 2.3.1.15
   Glycerol 3-phosphate + fa11coa, Iso-C17:0 CoA Isoheptadecanoyl-CoA → 1-isoheptadecanoyl-sn-glycerol 3-phosphate (15-methyl-hexadecanoyl, iso-C17) + CoA  (cytosol)
   Genes: (ERR1022400.contigs.RAST.CDS.999 or ERR1022400.contigs.RAST.CDS.2944) and ERR1022400.contigs.RAST.CDS.1836

109. isoheptadecanoyl-1-acylglycerol-3-phosphate O-acyltransferase, EC 2.3.1.51
   1-isoheptadecanoyl-sn-glycerol 3-phosphate (15-methyl-hexadecanoyl, iso-C17) + fa11coa, Iso-C17:0 CoA Isoheptadecanoyl-CoA → CoA + 1,2-diisoheptadecanoyl-sn-glycerol 3-phosphate (15-methyl-hexadecanoyl, iso-C17)  (cytosol)
   Genes: ERR1022400.contigs.RAST.CDS.312 or ERR1022400.contigs.RAST.CDS.3220

110. isoheptadecanoyl-phosphatidate cytidylyltransferase, EC 2.7.7.41
   CTP + H+ + 1,2-diisoheptadecanoyl-sn-glycerol 3-phosphate (15-methyl-hexadecanoyl, iso-C17) → CDP-1,2-diisoheptadecanoylglycerol (15-methyl-hexadecanoyl, iso-C17) + Diphosphate  (cytosol)
   Genes: ERR1022400.contigs.RAST.CDS.2964

111. isoheptadecanoyl-CDPdiacylglycerolsn-glycerol-3-phosphate 3-phosphatidyltransferase, EC 2.7.8.5
   CDP-1,2-diisoheptadecanoylglycerol (15-methyl-hexadecanoyl, iso-C17) + Glycerol 3-phosphate → CMP + H+ + Phosphatidylglycerophosphate (15-methyl-hexadecanoyl, iso-C17)  (cytosol)
   Genes: ERR1022400.contigs.RAST.CDS.2776

112. isoheptadecanoyl-Phosphatidylglycerophosphate phosphohydrolase, EC 3.1.3.27
   H2O + Phosphatidylglycerophosphate (15-methyl-hexadecanoyl, iso-C17) → Phosphatidylglycerol (15-methyl-hexadecanoyl, iso-C17) + phosphate  (cytosol)

113. isoheptadecanoyl-CDPdiacylglycerol-serine O-phosphatidyltransferase, EC 2.7.8.8
   CDP-1,2-diisoheptadecanoylglycerol (15-methyl-hexadecanoyl, iso-C17) + L-serine → CMP + H+ + Phosphatidylserine (15-methyl-hexadecanoyl, iso-C17)  (cytosol)
   Genes: ERR1022400.contigs.RAST.CDS.2790

114. isoheptadecanoyl-phosphatidylserine decarboxylase, EC 4.1.1.65
   H+ + Phosphatidylserine (15-methyl-hexadecanoyl, iso-C17) → CO2 + Phosphatidylethanolamine (15-methyl-hexadecanoyl, iso-C17)  (cytosol)
   Genes: ERR1022400.contigs.RAST.CDS.2789

115. glycerol-3-phosphate cytidylyltransferase, EC 2.7.7.39
   CTP + Glycerol 3-phosphate + H+ → CDPglycerol + Diphosphate  (cytosol)
   Genes: ERR1022400.contigs.RAST.CDS.3540

116. Glycerol-3-Phosphate Dehydrogenase (NAD), EC 1.1.1.94
   Glycerol 3-phosphate + NAD+ ⇌ Dihydroxyacetone phosphate + H+ + NADH  (cytosol)
   Genes: ERR1022400.contigs.RAST.CDS.2943

117. Alkaline Phosphatase, EC 3.1.3.1
   Dihydroxyacetone phosphate + H2O → glycerone + phosphate  (cytosol)
   Genes: ERR1022400.contigs.RAST.CDS.189

118. glycerol-3-phosphate dehydrogenase (NADP), EC 1.1.1.94
   Glycerol 3-phosphate + NADP+ → Dihydroxyacetone phosphate + H+ + NADPH  (cytosol)
   Genes: ERR1022400.contigs.RAST.CDS.2943

119. Phosphatidylserine syntase (n-C18:0), EC 2.7.8.8
   CDP-1,2-dioctadecanoylglycerol + L-serine → CMP + H+ + phosphatidylserine (dioctadecanoyl, n-C18:0)  (cytosol)
   Genes: ERR1022400.contigs.RAST.CDS.2790

120. Phosphatidylserine decarboxylase (n-C18:0), EC 4.1.1.65
   H+ + phosphatidylserine (dioctadecanoyl, n-C18:0) → CO2 + phosphatidylethanolamine (dioctadecanoyl, n-C18:0)  (cytosol)
   Genes: ERR1022400.contigs.RAST.CDS.2789

121. anteisopentadecanoyl-UDP-glucosyltransferase (monoglucosyl)
   1,2-Dianteisopentadecanoyl-sn-glycerol + UDPglucose ⇌ H+ + Monoglucosyl-1,2 dianteisopentadecanoylglycerol + UDP  (cytosol)
   Genes: ERR1022400.contigs.RAST.CDS.998

122. anteisopentadecanoyl-UDP-glucosyltransferase (diglucosyl)
   Monoglucosyl-1,2 dianteisopentadecanoylglycerol + UDPglucose ⇌ Diglucosyl-1,2 dianteisopentadecanoylglycerol + H+ + UDP  (cytosol)
   Genes: ERR1022400.contigs.RAST.CDS.998

123. Glycerophosphodiester Phosphodiesterase (Glycerophosphocholine), EC 3.1.4.2, 3.1.4.46
   sn-Glycero-3-phosphocholine + H2O → Choline + Glycerol 3-phosphate + H+  (cytosol)
   Genes: ERR1022400.contigs.RAST.CDS.1809 or ERR1022400.contigs.RAST.CDS.1883 or ERR1022400.contigs.RAST.CDS.334

124. Lysophospholipase L1 (2-acylglycerophosphoethanolamine, n-C12:0), EC 3.1.1.5
   1-Acyl-sn-glycero-3-phosphoethanolamine (n-C12:0) + H2O → laurate + sn-Glycero-3-phosphoethanolamine + H+  (cytosol)
   Genes: ERR1022400.contigs.RAST.CDS.1449 or ERR1022400.contigs.RAST.CDS.1940

125. Glycerophosphodiester phosphodiesterase (Glycerophosphoethanolamine), EC 3.1.4.46
   sn-Glycero-3-phosphoethanolamine + H2O → Ethanolamine + Glycerol 3-phosphate + H+  (cytosol)
   Genes: ERR1022400.contigs.RAST.CDS.1883 or ERR1022400.contigs.RAST.CDS.1809 or ERR1022400.contigs.RAST.CDS.334

126. Lysophospholipase L1 (2-acylglycerophosphoethanolamine, n-C14:0), EC 3.1.1.5
   1-Acyl-sn-glycero-3-phosphoethanolamine (n-C14:0) + H2O → sn-Glycero-3-phosphoethanolamine + H+ + tetradecanoate (n-C14:0)  (cytosol)
   Genes: ERR1022400.contigs.RAST.CDS.1449 or ERR1022400.contigs.RAST.CDS.1940

127. Lysophospholipase L1 (2-acylglycerophosphoethanolamine, n-C14:1), EC 3.1.1.5
   1-Acyl-sn-glycero-3-phosphoethanolamine (n-C14:1) + H2O → sn-Glycero-3-phosphoethanolamine + H+ + tetradecenoate (n-C14:1)  (cytosol)
   Genes: ERR1022400.contigs.RAST.CDS.1449 or ERR1022400.contigs.RAST.CDS.1940

128. Lysophospholipase L1 (2-acylglycerophosphoethanolamine, n-C16:0), EC 3.1.1.5
   1-Acyl-sn-glycero-3-phosphoethanolamine (n-C16:0) + H2O → sn-Glycero-3-phosphoethanolamine + H+ + Hexadecanoate (n-C16:0)  (cytosol)
   Genes: ERR1022400.contigs.RAST.CDS.1449 or ERR1022400.contigs.RAST.CDS.1940

129. Lysophospholipase L1 (2-acylglycerophosphoethanolamine, n-C16:1), EC 3.1.1.5
   1-Acyl-sn-glycero-3-phosphoethanolamine (n-C16:1) + H2O → sn-Glycero-3-phosphoethanolamine + H+ + Hexadecenoate (n-C16:1)  (cytosol)
   Genes: ERR1022400.contigs.RAST.CDS.1449 or ERR1022400.contigs.RAST.CDS.1940

130. Lysophospholipase L1 (2-acylglycerophosphoethanolamine, n-C18:0), EC 3.1.1.5
   1-Acyl-sn-glycero-3-phosphoethanolamine (n-C18:0) + H2O → sn-Glycero-3-phosphoethanolamine + H+ + octadecanoate (n-C18:0)  (cytosol)
   Genes: ERR1022400.contigs.RAST.CDS.1449 or ERR1022400.contigs.RAST.CDS.1940

131. Lysophospholipase L1 (2-acylglycerophosphoethanolamine, n-C18:1), EC 3.1.1.5
   1-Acyl-sn-glycero-3-phosphoethanolamine (n-C18:1) + H2O → sn-Glycero-3-phosphoethanolamine + H+ + octadecenoate (n-C18:1)  (cytosol)
   Genes: ERR1022400.contigs.RAST.CDS.1449 or ERR1022400.contigs.RAST.CDS.1940

132. Lysophospholipase L1 (2-acylglycerophosphoglycerol, n-C12:0), EC 3.1.1.5
   1-Acyl-sn-glycero-3-phosphoglycerol (n-C12:0) + H2O → laurate + Glycerophosphoglycerol + H+  (cytosol)
   Genes: ERR1022400.contigs.RAST.CDS.1449 or ERR1022400.contigs.RAST.CDS.1940

133. Glycerophosphodiester phosphodiesterase (Glycerophosphoglycerol), EC 3.1.4.46
   Glycerophosphoglycerol + H2O → Glycerol 3-phosphate + Glycerol + H+  (cytosol)
   Genes: ERR1022400.contigs.RAST.CDS.1809 or ERR1022400.contigs.RAST.CDS.1883 or ERR1022400.contigs.RAST.CDS.334

134. Lysophospholipase L1 (2-acylglycerophosphoglycerol, n-C14:0), EC 3.1.1.5
   1-Acyl-sn-glycero-3-phosphoglycerol (n-C14:0) + H2O → Glycerophosphoglycerol + H+ + tetradecanoate (n-C14:0)  (cytosol)
   Genes: ERR1022400.contigs.RAST.CDS.1449 or ERR1022400.contigs.RAST.CDS.1940

135. Lysophospholipase L1 (2-acylglycerophosphoglycerol, n-C14:1), EC 3.1.1.5
   1-Acyl-sn-glycero-3-phosphoglycerol (n-C14:1) + H2O → Glycerophosphoglycerol + H+ + tetradecenoate (n-C14:1)  (cytosol)
   Genes: ERR1022400.contigs.RAST.CDS.1449 or ERR1022400.contigs.RAST.CDS.1940

136. Lysophospholipase L1 (2-acylglycerophosphoglycerol, n-C16:0), EC 3.1.1.5
   1-Acyl-sn-glycero-3-phosphoglycerol (n-C16:0) + H2O → Glycerophosphoglycerol + H+ + Hexadecanoate (n-C16:0)  (cytosol)
   Genes: ERR1022400.contigs.RAST.CDS.1449 or ERR1022400.contigs.RAST.CDS.1940

137. Lysophospholipase L1 (2-acylglycerophosphoglycerol, n-C16:1), EC 3.1.1.5
   1-Acyl-sn-glycero-3-phosphoglycerol (n-C16:1) + H2O → Glycerophosphoglycerol + H+ + Hexadecenoate (n-C16:1)  (cytosol)
   Genes: ERR1022400.contigs.RAST.CDS.1449 or ERR1022400.contigs.RAST.CDS.1940

138. Lysophospholipase L1 (2-acylglycerophosphoglycerol, n-C18:0), EC 3.1.1.5
   1-Acyl-sn-glycero-3-phosphoglycerol (n-C18:0) + H2O → Glycerophosphoglycerol + H+ + octadecanoate (n-C18:0)  (cytosol)
   Genes: ERR1022400.contigs.RAST.CDS.1449 or ERR1022400.contigs.RAST.CDS.1940

139. Lysophospholipase L1 (2-acylglycerophosphoglycerol, n-C18:1), EC 3.1.1.5
   1-Acyl-sn-glycero-3-phosphoglycerol (n-C18:1) + H2O → Glycerophosphoglycerol + H+ + octadecenoate (n-C18:1)  (cytosol)
   Genes: ERR1022400.contigs.RAST.CDS.1449 or ERR1022400.contigs.RAST.CDS.1940

140. Lysophospholipase L2 (2-acylglycerophosphotidate, n-C12:0), EC 3.1.1.5
   2-dodecanoyl-sn-glycerol 3-phosphate + H2O → laurate + Glycerol 3-phosphate + 2 H+  (cytosol)
   Genes: ERR1022400.contigs.RAST.CDS.1449 or ERR1022400.contigs.RAST.CDS.1940

141. Lysophospholipase L2 (2-acylglycerophosphotidate, n-C14:0), EC 3.1.1.5
   2-tetradecanoyl-sn-glycerol 3-phosphate + H2O → Glycerol 3-phosphate + 2 H+ + tetradecanoate (n-C14:0)  (cytosol)
   Genes: ERR1022400.contigs.RAST.CDS.1449 or ERR1022400.contigs.RAST.CDS.1940

142. Lysophospholipase L2 (2-acylglycerophosphotidate, n-C14:1), EC 3.1.1.5
   2-tetradec-7-enoyl-sn-glycerol 3-phosphate + H2O → Glycerol 3-phosphate + 2 H+ + tetradecenoate (n-C14:1)  (cytosol)
   Genes: ERR1022400.contigs.RAST.CDS.1449 or ERR1022400.contigs.RAST.CDS.1940

143. Lysophospholipase L2 (2-acylglycerophosphotidate, n-C16:0), EC 3.1.1.5
   2-hexadecanoyl-sn-glycerol 3-phosphate + H2O → Glycerol 3-phosphate + 2 H+ + Hexadecanoate (n-C16:0)  (cytosol)
   Genes: ERR1022400.contigs.RAST.CDS.1449 or ERR1022400.contigs.RAST.CDS.1940

144. Lysophospholipase L2 (2-acylglycerophosphotidate, n-C16:1), EC 3.1.1.5
   2-hexadec-9-enoyl-sn-glycerol 3-phosphate + H2O → Glycerol 3-phosphate + 2 H+ + Hexadecenoate (n-C16:1)  (cytosol)
   Genes: ERR1022400.contigs.RAST.CDS.1449 or ERR1022400.contigs.RAST.CDS.1940

145. Lysophospholipase L2 (2-acylglycerophosphotidate, n-C18:0), EC 3.1.1.5
   2-octadecanoyl-sn-glycerol 3-phosphate + H2O → Glycerol 3-phosphate + 2 H+ + octadecanoate (n-C18:0)  (cytosol)
   Genes: ERR1022400.contigs.RAST.CDS.1449 or ERR1022400.contigs.RAST.CDS.1940

146. Lysophospholipase L2 (2-acylglycerophosphotidate, n-C18:1), EC 3.1.1.5
   2-octadec-11-enoyl-sn-glycerol 3-phosphate + H2O → Glycerol 3-phosphate + 2 H+ + octadecenoate (n-C18:1)  (cytosol)
   Genes: ERR1022400.contigs.RAST.CDS.1449 or ERR1022400.contigs.RAST.CDS.1940

147. Lysophospholipase L2 (2-acylglycerophosphoethanolamine, n-C12:0), EC 3.1.1.5
   2-Acyl-sn-glycero-3-phosphoethanolamine (n-C12:0) + H2O → laurate + sn-Glycero-3-phosphoethanolamine + H+  (cytosol)
   Genes: ERR1022400.contigs.RAST.CDS.1449 or ERR1022400.contigs.RAST.CDS.1940

148. Lysophospholipase L2 (2-acylglycerophosphoethanolamine, n-C14:0), EC 3.1.1.5
   2-Acyl-sn-glycero-3-phosphoethanolamine (n-C14:0) + H2O → sn-Glycero-3-phosphoethanolamine + H+ + tetradecanoate (n-C14:0)  (cytosol)
   Genes: ERR1022400.contigs.RAST.CDS.1449 or ERR1022400.contigs.RAST.CDS.1940

149. Lysophospholipase L2 (2-acylglycerophosphoethanolamine, n-C14:1), EC 3.1.1.5
   2-Acyl-sn-glycero-3-phosphoethanolamine (n-C14:1) + H2O → sn-Glycero-3-phosphoethanolamine + H+ + tetradecenoate (n-C14:1)  (cytosol)
   Genes: ERR1022400.contigs.RAST.CDS.1449 or ERR1022400.contigs.RAST.CDS.1940

150. Lysophospholipase L2 (2-acylglycerophosphoethanolamine, n-C16:0), EC 3.1.1.5
   2-Acyl-sn-glycero-3-phosphoethanolamine (n-C16:0) + H2O → sn-Glycero-3-phosphoethanolamine + H+ + Hexadecanoate (n-C16:0)  (cytosol)
   Genes: ERR1022400.contigs.RAST.CDS.1449 or ERR1022400.contigs.RAST.CDS.1940

151. Lysophospholipase L2 (2-acylglycerophosphoethanolamine, n-C16:1), EC 3.1.1.5
   2-Acyl-sn-glycero-3-phosphoethanolamine (n-C16:1) + H2O → sn-Glycero-3-phosphoethanolamine + H+ + Hexadecenoate (n-C16:1)  (cytosol)
   Genes: ERR1022400.contigs.RAST.CDS.1449 or ERR1022400.contigs.RAST.CDS.1940

152. Lysophospholipase L2 (2-acylglycerophosphoethanolamine, n-C18:0), EC 3.1.1.5
   2-Acyl-sn-glycero-3-phosphoethanolamine (n-C18:0) + H2O → sn-Glycero-3-phosphoethanolamine + H+ + octadecanoate (n-C18:0)  (cytosol)
   Genes: ERR1022400.contigs.RAST.CDS.1449 or ERR1022400.contigs.RAST.CDS.1940

153. Lysophospholipase L2 (2-acylglycerophosphoethanolamine, n-C18:1), EC 3.1.1.5
   2-Acyl-sn-glycero-3-phosphoethanolamine (n-C18:1) + H2O → sn-Glycero-3-phosphoethanolamine + H+ + octadecenoate (n-C18:1)  (cytosol)
   Genes: ERR1022400.contigs.RAST.CDS.1449 or ERR1022400.contigs.RAST.CDS.1940

154. Lysophospholipase L2 (2-acylglycerophosphoglycerol, n-C12:0), EC 3.1.1.5
   2-Acyl-sn-glycero-3-phosphoglycerol (n-C12:0) + H2O → laurate + Glycerophosphoglycerol + H+  (cytosol)
   Genes: ERR1022400.contigs.RAST.CDS.1449 or ERR1022400.contigs.RAST.CDS.1940

155. Lysophospholipase L2 (2-acylglycerophosphoglycerol, n-C14:0), EC 3.1.1.5
   2-Acyl-sn-glycero-3-phosphoglycerol (n-C14:0) + H2O → Glycerophosphoglycerol + H+ + tetradecanoate (n-C14:0)  (cytosol)
   Genes: ERR1022400.contigs.RAST.CDS.1449 or ERR1022400.contigs.RAST.CDS.1940

156. Lysophospholipase L2 (2-acylglycerophosphoglycerol, n-C14:1), EC 3.1.1.5
   2-Acyl-sn-glycero-3-phosphoglycerol (n-C14:1) + H2O → Glycerophosphoglycerol + H+ + tetradecenoate (n-C14:1)  (cytosol)
   Genes: ERR1022400.contigs.RAST.CDS.1449 or ERR1022400.contigs.RAST.CDS.1940

157. Lysophospholipase L2 (2-acylglycerophosphoglycerol, n-C16:0), EC 3.1.1.5
   2-Acyl-sn-glycero-3-phosphoglycerol (n-C16:0) + H2O → Glycerophosphoglycerol + H+ + Hexadecanoate (n-C16:0)  (cytosol)
   Genes: ERR1022400.contigs.RAST.CDS.1449 or ERR1022400.contigs.RAST.CDS.1940

158. Lysophospholipase L2 (2-acylglycerophosphoglycerol, n-C16:1), EC 3.1.1.5
   2-Acyl-sn-glycero-3-phosphoglycerol (n-C16:1) + H2O → Glycerophosphoglycerol + H+ + Hexadecenoate (n-C16:1)  (cytosol)
   Genes: ERR1022400.contigs.RAST.CDS.1449 or ERR1022400.contigs.RAST.CDS.1940

159. Lysophospholipase L2 (2-acylglycerophosphoglycerol, n-C18:0), EC 3.1.1.5
   2-Acyl-sn-glycero-3-phosphoglycerol (n-C18:0) + H2O → Glycerophosphoglycerol + H+ + octadecanoate (n-C18:0)  (cytosol)
   Genes: ERR1022400.contigs.RAST.CDS.1449 or ERR1022400.contigs.RAST.CDS.1940

160. Lysophospholipase L2 (2-acylglycerophosphoglycerol, n-C18:1), EC 3.1.1.5
   2-Acyl-sn-glycero-3-phosphoglycerol (n-C18:1) + H2O → Glycerophosphoglycerol + H+ + octadecenoate (n-C18:1)  (cytosol)
   Genes: ERR1022400.contigs.RAST.CDS.1449 or ERR1022400.contigs.RAST.CDS.1940

Subsystem: Glycerophospholipid metabolism